Q6YVV6
Organism: Oryza sativa Japonica Group

Ligands in cell-cell communication lists:
Os01g0801500: listed by PlantPhoneDB; from orthologs
Os02g0802200: listed by PlantPhoneDB; from orthologs
Os05g0495900: listed by PlantPhoneDB; from orthologs
Os06g0179000: listed by PlantPhoneDB; from orthologs
Os09g0482200: listed by PlantPhoneDB; from orthologs